NAD(+) biosynthesis in Agaricus bisporus var. burnettii JB137-S8

Class: Cofactor biosynthesis. Proteins placed by automatic annotation (unreviewed entries).

Sub-pathway: nicotinate D-ribonucleotide from nicotinate
Step 1 of 1: nicotinate phosphoribosyltransferase (EC 6.3.4.21). Genes: AGABI1DRAFT_114973 (K5XT44)
  5-phospho-alpha-D-ribose 1-diphosphate + nicotinate + ATP + H2O = nicotinate beta-D-ribonucleotide + ADP + phosphate + diphosphate [RHEA:36163]

Sub-pathway: quinolinate from L-kynurenine
Step 1 of 3: kynurenine 3-monooxygenase (EC 1.14.13.9). Genes: BNA4 (AGABI1DRAFT_125224, K5XH30)
  L-kynurenine + NADPH + O2 + H(+) = 3-hydroxy-L-kynurenine + NADP(+) + H2O [RHEA:20545]
Step 2 of 3: kynureninase (EC 3.7.1.3). Genes: BNA5 (AGABI1DRAFT_111339, K5W7D8)
  L-kynurenine + H2O = anthranilate + L-alanine + H(+) [RHEA:16813]
  3-hydroxy-L-kynurenine + H2O = 3-hydroxyanthranilate + L-alanine + H(+) [RHEA:25143]
Step 3 of 3: 3-hydroxyanthranilate 3,4-dioxygenase (EC 1.13.11.6). Genes: BNA1 (AGABI1DRAFT_77052, K5XRP7)
  3-hydroxyanthranilate + O2 = (2Z,4Z)-2-amino-3-carboxymuconate 6-semialdehyde [RHEA:17953]

Sub-pathway: nicotinate D-ribonucleotide from quinolinate
Step 1 of 1: nicotinate-nucleotide diphosphorylase (carboxylating) (EC 2.4.2.19). Genes: AGABI1DRAFT_120105 (K5XAK8)
  nicotinate beta-D-ribonucleotide + CO2 + diphosphate = quinolinate + 5-phospho-alpha-D-ribose 1-diphosphate + 2 H(+) [RHEA:12733]

Sub-pathway: deamido-NAD(+) from nicotinate D-ribonucleotide
Step 1 of 1: nicotinate-nucleotide adenylyltransferase (EC 2.7.7.18); nicotinamide-nucleotide adenylyltransferase (EC 2.7.7.1). Genes: AGABI1DRAFT_56497 (K5X028)
  nicotinate beta-D-ribonucleotide + ATP + H(+) = deamido-NAD(+) + diphosphate [RHEA:22860]
  beta-nicotinamide D-ribonucleotide + ATP + H(+) = diphosphate + NAD(+) [RHEA:21360]

Sub-pathway: NAD(+) from deamido-NAD(+) (L-Gln route)
Step 1 of 1: NAD(+) synthase (glutamine-hydrolyzing) (EC 6.3.5.1). Genes: AGABI1DRAFT_35688 (K5XEQ3)
  deamido-NAD(+) + L-glutamine + ATP + H2O = L-glutamate + AMP + diphosphate + NAD(+) + H(+) [RHEA:24384]
